LOC104237706 targets
Nicotiana sylvestris, PlantRegMap

Genes with the motif in their promoter (652):
LOC104210121, LOC104210147, LOC104210331, LOC104210333, LOC104210341, LOC104210346, LOC104210453, LOC104210484, LOC104210542, LOC104210607, LOC104210699, LOC104210785, LOC104210887, LOC104210897, LOC104210924, LOC104211028, LOC104211112, LOC104211336, LOC104211413, LOC104211576, LOC104211578, LOC104211672, LOC104211859, LOC104211929, LOC104211948,
LOC104211964, LOC104212020, LOC104212246, LOC104212568, LOC104212585, LOC104212657, LOC104212754, LOC104212771, LOC104212809, LOC104212830, LOC104212840, LOC104212956, LOC104213038, LOC104213101, LOC104213114, LOC104213120, LOC104213159, LOC104213191, LOC104213256, LOC104213270, LOC104213272, LOC104213280, LOC104213310, LOC104213390, LOC104213408,
LOC104213419, LOC104213460, LOC104213478, LOC104213534, LOC104213670, LOC104213748, LOC104214057, LOC104214084, LOC104214180, LOC104214264, LOC104214271, LOC104214335, LOC104214357, LOC104214387, LOC104214388, LOC104214394, LOC104214471, LOC104214536, LOC104214585, LOC104214703, LOC104214743, LOC104214755, LOC104214817, LOC104215006, LOC104215018,
LOC104215070, LOC104215136, LOC104215177, LOC104215281, LOC104215389, LOC104215572, LOC104215599, LOC104215684, LOC104215697, LOC104215740, LOC104215745, LOC104215808, LOC104215872, LOC104215886, LOC104215972, LOC104215998, LOC104216015, LOC104216019, LOC104216083, LOC104216085, LOC104216126, LOC104216127, LOC104216162, LOC104216206, LOC104216235,
LOC104216276, LOC104216402, LOC104216438, LOC104216449, LOC104216481, LOC104216611, LOC104216627, LOC104216708, LOC104216851, LOC104216932, LOC104216945, LOC104217034, LOC104217119, LOC104217120, LOC104217225, LOC104217227, LOC104217235, LOC104217265, LOC104217328, LOC104217371, LOC104217373, LOC104217520, LOC104217535, LOC104217569, LOC104217687,
LOC104217893, LOC104217939, LOC104217950, LOC104217975, LOC104218121, LOC104218188, LOC104218250, LOC104218388, LOC104218625, LOC104218695, LOC104218717, LOC104218778, LOC104218850, LOC104218879, LOC104218987, LOC104219006, LOC104219121, LOC104219162, LOC104219199, LOC104219202, LOC104219215, LOC104219333, LOC104219350, LOC104219515, LOC104219519,
LOC104219664, LOC104219697, LOC104219802, LOC104219853, LOC104220022, LOC104220100, LOC104220119, LOC104220136, LOC104220229, LOC104220373, LOC104220528, LOC104220530, LOC104220533, LOC104220631, LOC104220651, LOC104220709, LOC104220806, LOC104220888, LOC104220926, LOC104220928, LOC104220935, LOC104220948, LOC104220987, LOC104221012, LOC104221025,
LOC104221233, LOC104221255, LOC104221314, LOC104221379, LOC104221407, LOC104221419, LOC104221441, LOC104221442, LOC104221445, LOC104221574, LOC104221587, LOC104221597, LOC104221649, LOC104221655, LOC104221669, LOC104221681, LOC104221688, LOC104221691, LOC104221784, LOC104221849, LOC104222022, LOC104222099, LOC104222138, LOC104222178, LOC104222232,
LOC104222382, LOC104222419, LOC104222444, LOC104222535, LOC104222587, LOC104222615, LOC104222687, LOC104222688, LOC104222733, LOC104222780, LOC104222809, LOC104222840, LOC104222852, LOC104222866, LOC104222939, LOC104222945, LOC104223115, LOC104223181, LOC104223318, LOC104223341, LOC104223402, LOC104223501, LOC104223600, LOC104223601, LOC104223696,
LOC104223720, LOC104223729, LOC104223821, LOC104223870, LOC104223888, LOC104223937, LOC104223944, LOC104223978, LOC104224078, LOC104224186, LOC104224190, LOC104224269, LOC104224303, LOC104224355, LOC104224415, LOC104224470, LOC104224472, LOC104224502, LOC104224543, LOC104224548, LOC104224563, LOC104224657, LOC104224663, LOC104224679, LOC104224758,
LOC104224807, LOC104224818, LOC104224863, LOC104225069, LOC104225097, LOC104225182, LOC104225263, LOC104225347, LOC104225466, LOC104225523, LOC104225554, LOC104225633, LOC104225657, LOC104225672, LOC104225689, LOC104225743, LOC104225764, LOC104225894, LOC104226001, LOC104226073, LOC104226108, LOC104226183, LOC104226185, LOC104226219, LOC104226241,
LOC104226326, LOC104226345, LOC104226389, LOC104226403, LOC104226537, LOC104226545, LOC104226591, LOC104226604, LOC104226612, LOC104226714, LOC104226755, LOC104226758, LOC104226860, LOC104227010, LOC104227015, LOC104227081, LOC104227107, LOC104227192, LOC104227282, LOC104227427, LOC104227517, LOC104227626, LOC104227654, LOC104227805, LOC104227987,
LOC104227993, LOC104228012, LOC104228035, LOC104228037, LOC104228040, LOC104228173, LOC104228272, LOC104228676, LOC104228690, LOC104228761, LOC104228778, LOC104228786, LOC104228813, LOC104228824, LOC104228893, LOC104228908, LOC104228932, LOC104229023, LOC104229051, LOC104229258, LOC104229285, LOC104229308, LOC104229333, LOC104229360, LOC104229418,
LOC104229425, LOC104229454, LOC104229530, LOC104229547, LOC104229590, LOC104229843, LOC104229900, LOC104229979, LOC104230028, LOC104230055, LOC104230078, LOC104230145, LOC104230252, LOC104230262, LOC104230263, LOC104230310, LOC104230318, LOC104230349, LOC104230361, LOC104230402, LOC104230446, LOC104230471, LOC104230487, LOC104230556, LOC104230650,
LOC104230669, LOC104230685, LOC104230686, LOC104230937, LOC104230960, LOC104230972, LOC104230994, LOC104231114, LOC104231120, LOC104231288, LOC104231337, LOC104231343, LOC104231372, LOC104231423, LOC104231452, LOC104231519, LOC104231586, LOC104231654, LOC104231719, LOC104231721, LOC104231728, LOC104231793, LOC104231886, LOC104231971, LOC104231986,
LOC104232023, LOC104232114, LOC104232157, LOC104232332, LOC104232576, LOC104232584, LOC104232759, LOC104232762, LOC104232848, LOC104233054, LOC104233153, LOC104233197, LOC104233318, LOC104233334, LOC104233415, LOC104233425, LOC104233453, LOC104233456, LOC104233526, LOC104233575, LOC104233650, LOC104233660, LOC104233720, LOC104233722, LOC104233903,
LOC104233938, LOC104233949, LOC104234023, LOC104234070, LOC104234145, LOC104234208, LOC104234255, LOC104234310, LOC104234315, LOC104234354, LOC104234425, LOC104234484, LOC104234542, LOC104234732, LOC104234756, LOC104234800, LOC104234802, LOC104234868, LOC104234998, LOC104235051, LOC104235060, LOC104235142, LOC104235152, LOC104235202, LOC104235261,
LOC104235337, LOC104235371, LOC104235376, LOC104235389, LOC104235738, LOC104235781, LOC104235834, LOC104235888, LOC104235901, LOC104235930, LOC104235981, LOC104236007, LOC104236023, LOC104236080, LOC104236091, LOC104236257, LOC104236304, LOC104236481, LOC104236535, LOC104236549, LOC104236560, LOC104236562, LOC104236628, LOC104236687, LOC104236768,
LOC104236781, LOC104237072, LOC104237094, LOC104237115, LOC104237172, LOC104237286, LOC104237345, LOC104237365, LOC104237397, LOC104237442, LOC104237601, LOC104237627, LOC104237756, LOC104237767, LOC104237859, LOC104237870, LOC104237877, LOC104237916, LOC104237928, LOC104237990, LOC104238008, LOC104238049, LOC104238055, LOC104238150, LOC104238266,
LOC104238282, LOC104238408, LOC104238491, LOC104238495, LOC104238529, LOC104238578, LOC104238654, LOC104238690, LOC104238738, LOC104238759, LOC104238902, LOC104238932, LOC104238966, LOC104238971, LOC104238993, LOC104239010, LOC104239021, LOC104239062, LOC104239144, LOC104239194, LOC104239298, LOC104239397, LOC104239576, LOC104239583, LOC104239605,
LOC104239607, LOC104239846, LOC104240145, LOC104240310, LOC104240316, LOC104240446, LOC104240495, LOC104240594, LOC104240619, LOC104240727, LOC104240784, LOC104240904, LOC104241021, LOC104241059, LOC104241076, LOC104241163, LOC104241256, LOC104241330, LOC104241348, LOC104241390, LOC104241418, LOC104241423, LOC104241484, LOC104241714, LOC104241960,
LOC104241962, LOC104241991, LOC104242073, LOC104242125, LOC104242139, LOC104242372, LOC104242383, LOC104242388, LOC104242394, LOC104242508, LOC104242824, LOC104243039, LOC104243104, LOC104243155, LOC104243170, LOC104243366, LOC104243368, LOC104243453, LOC104243582, LOC104243596, LOC104243671, LOC104243719, LOC104243847, LOC104243885, LOC104243927,
LOC104243962, LOC104244060, LOC104244094, LOC104244140, LOC104244248, LOC104244251, LOC104244281, LOC104244367, LOC104244382, LOC104244458, LOC104244483, LOC104244556, LOC104244636, LOC104244710, LOC104244776, LOC104244778, LOC104244780, LOC104244790, LOC104244887, LOC104244904, LOC104245031, LOC104245037, LOC104245287, LOC104245309, LOC104245430,
LOC104245465, LOC104245514, LOC104245592, LOC104245717, LOC104245831, LOC104245842, LOC104245946, LOC104245947, LOC104246137, LOC104246148, LOC104246299, LOC104246346, LOC104246422, LOC104246543, LOC104246753, LOC104246768, LOC104246790, LOC104246914, LOC104247021, LOC104247067, LOC104247072, LOC104247124, LOC104247135, LOC104247239, LOC104247249,
LOC104247327, LOC104247410, LOC104247523, LOC104247692, LOC104247803, LOC104247840, LOC104248052, LOC104248084, LOC104248149, LOC104248194, LOC104248215, LOC104248365, LOC104248403, LOC104248458, LOC104248460, LOC104248507, LOC104248594, LOC104248663, LOC104248707, LOC104248738, LOC104248743, LOC104248780, LOC104248888, LOC104248909, LOC104248991,
LOC104249047, LOC104249070, LOC104249074, LOC104249101, LOC104249226, LOC104249307, LOC104249311, LOC104249331, LOC104249370, LOC104249525, LOC104249560, LOC104249593, LOC104249754, LOC104249822, LOC104249866, LOC104250121, LOC104250181, TRNAE-CUC, TRNAF-GAA, TRNAP-CGG, TRNAP-UGG, TRNAR-UCU, TRNAS-CGA, TRNASTOP-CUA, TRNAT-AGU,
TRNAV-UAC, TRNAY-GUA
